Phosphatidylinositol phosphate biosynthesis in Strix nigrolineata

Class: Phospholipid metabolism. Proteins placed by automatic annotation (unreviewed entries).

Member: phosphatidylinositol-4,5-bisphosphate 3-kinase (EC 2.7.1.153); non-specific serine/threonine protein kinase (EC 2.7.11.1); phosphatidylinositol 3-kinase (EC 2.7.1.137); phosphatidylinositol-4-phosphate 3-kinase (EC 2.7.1.154). Genes: Pik3cg (CICNIG_R13566, A0A7K8V659)
  a 1,2-diacyl-sn-glycero-3-phospho-(1D-myo-inositol-4,5-bisphosphate) + ATP = a 1,2-diacyl-sn-glycero-3-phospho-(1D-myo-inositol-3,4,5-trisphosphate) + ADP + H(+) [RHEA:21292]
  L-seryl-[protein] + ATP = O-phospho-L-seryl-[protein] + ADP + H(+) [RHEA:17989]
  a 1,2-diacyl-sn-glycero-3-phospho-(1D-myo-inositol) + ATP = a 1,2-diacyl-sn-glycero-3-phospho-(1D-myo-inositol-3-phosphate) + ADP + H(+) [RHEA:12709]
  a 1,2-diacyl-sn-glycero-3-phospho-(1D-myo-inositol 4-phosphate) + ATP = a 1,2-diacyl-sn-glycero-3-phospho-(1D-myo-inositol-3,4-bisphosphate) + ADP + H(+) [RHEA:18373]
Member: phosphatidylinositol-4,5-bisphosphate 3-kinase (EC 2.7.1.153); phosphatidylinositol 3-kinase (EC 2.7.1.137). Genes: Pik3cd (CICNIG_R13408, A0A7K8UR52)
  a 1,2-diacyl-sn-glycero-3-phospho-(1D-myo-inositol-4,5-bisphosphate) + ATP = a 1,2-diacyl-sn-glycero-3-phospho-(1D-myo-inositol-3,4,5-trisphosphate) + ADP + H(+) [RHEA:21292]
  1-octadecanoyl-2-(5Z,8Z,11Z,14Z)-eicosatetraenoyl-sn-glycero-3-phospho-1D-myo-inositol 4,5-bisphosphate + ATP = 1-octadecanoyl-2-(5Z,8Z,11Z,14Z-eicosatetraenoyl)-sn-glycero-3-phospho-(1D-myo-inositol 3,4,5-triphosphate) + ADP + H(+) [RHEA:43396]
  a 1,2-diacyl-sn-glycero-3-phospho-(1D-myo-inositol) + ATP = a 1,2-diacyl-sn-glycero-3-phospho-(1D-myo-inositol-3-phosphate) + ADP + H(+) [RHEA:12709]
